Mitotic G2-G2/M phases

Organism: Caenorhabditis elegans
Source: Reactome R-CEL-453274

Inferred computationally, by protein orthology, from the curated human pathway; names of forms and residue numbers follow that pathway's proteins.

PMID: 11719058, 25128564, 23141205

Parent pathway: Cell Cycle, Mitotic
Sub-pathways:
- G2 Phase (followed by: G2/M Transition)
- G2/M Transition

Genes (sub-pathways included) (70): B0464.9, F43B10.1, F52C6.3, T07F10.5, T12C9.7, T24A6.1, air-2, cdc-25.1, cdc-25.2, cdc-25.3, cdc-25.4, cdk-1, cdk-2, cdk-7, cul-1, cya-1, cyb-1, cyb-2.1, cyb-2.2, cyh-1, efl-1, efl-2, fbxl-3, fzr-1, knl-2, lcmt-1, let-92, lis-1, mnat-1, paa-1, pas-1, pas-2, pas-3, pas-4, pas-5, pas-6, pbs-1, pbs-2, pbs-3, pbs-4, pbs-5, pbs-7, plk-2, rbx-1, rpn-1, rpn-11, rpn-12, rpn-13, rpn-2, rpn-3, rpn-5, rpn-6.1, rpn-7, rpn-8, rpn-9, rpt-1, rpt-2, rpt-3, rpt-4, rpt-5, rpt-6, skr-1, spat-1, sur-6, ubq-1, ubq-2, wdr-5.2, wdr-5.3, wee-1.3, xpo-1